Path2Models BMID000000140496: Steroid biosynthesis
Organism: Ciona intestinalis
14 reactions and 4 genes.
The model assigns no subsystems; reactions are grouped by the KEGG pathway of their KEGG reaction, so a group may be only a fragment of its pathway. Arrows are two-way because the pipeline did not curate directions.

1. R07492 (MNXR17342_i), EC 1.3.1.21
   ergosta-5,7,24(28)-trien-3beta-ol ⇌ 24-methylenecholesterol  (intracellular)
   Genes: LOC100176643
   KEGG R07492

2. R07493 (MNXR17343_i), EC 1.3.1.72
   H(+) + 24-methylenecholesterol + NADPH ⇌ campesterol + NADP(+)  (intracellular)
   Genes: LOC100181233
   KEGG R07493

3. Cholesterol:NADP+ delta7-oxidoreductase (MNXR1552_i), EC 1.3.1.21
   H(+) + NADPH + cholesta-5,7-dien-3beta-ol ⇌ cholesterol + NADP(+)  (intracellular)
   Genes: LOC100176643
   KEGG R01456

4. Cholesterol:NAD+ delta7-oxidoreductase (MNXR5484_i), EC 1.3.1.21
   H(+) + NADH(2-) + cholesta-5,7-dien-3beta-ol ⇌ cholesterol + NAD(+)  (intracellular)
   Genes: LOC100176643
   KEGG R01451

5. cholesterol:NADP+ Delta24-oxidoreductase (MNXR5471_i), EC 1.3.1.72
   H(+) + NADPH + desmosterol ⇌ cholesterol + NADP(+)  (intracellular)
   Genes: LOC100181233
   KEGG R01457

6. R07507 (MNXR11345_i), EC 1.3.1.72
   H(+) + NADPH + 7-dehydrodesmosterol ⇌ NADP(+) + cholesta-5,7-dien-3beta-ol  (intracellular)
   Genes: LOC100181233
   KEGG R07507

7. lanosterol D24-reductase (MNXR6046_i), EC 1.3.1.72
   H(+) + NADPH + 5alpha-cholesta-7,24-dien-3beta-ol ⇌ NADP(+) + 5alpha-cholest-7-en-3beta-ol  (intracellular)
   Genes: LOC100181233
   KEGG R05703

8. R07498 (MNXR17345_i), EC 1.3.1.72
   H(+) + zymosterol + NADPH ⇌ 5alpha-cholest-8-en-3beta-ol + NADP(+)  (intracellular)
   Genes: LOC100181233
   KEGG R07498

9. R07499 (MNXR17346_i), EC 1.3.1.72
   H(+) + NADPH + 14-demethyllanosterol ⇌ NADP(+) + 4,4-dimethyl-5α-cholesta-8-en-3-β-ol  (intracellular)
   Genes: LOC100181233
   KEGG R07499

10. R07488 (MNXR11397_i), EC 1.3.1.70, 1.3.1.72
   H(+) + isofucosterol + NADPH ⇌ sitosterol + NADP(+)  (intracellular)
   Genes: LOC100181233
   KEGG R07488

11. lanosterol delta24-reductase (MNXR15403_i), EC 1.3.1.72
   H(+) + lanosterol + NADPH ⇌ 24,25-dihydrolanosterol + NADP(+)  (intracellular)
   Genes: LOC100181233
   KEGG R03689

12. R07509 (MNXR60427_i), EC 1.14.13.72
   4 H2O + 4α-carboxy-4β-methyl-5α-cholesta-8,24-dien-3β-ol + 3 NADP(+) ⇌ 2 H(+) + 3 dioxygen + 3 NADPH + 14-demethyllanosterol  (intracellular)
   Genes: 100178307
   KEGG R07509

13. 4alpha-methylzymosterol:NADP+ 3-oxidoreductase (MNXR56252_i), EC 1.1.1.270
   H(+) + 3-dehydro-4-methylzymosterol + NADPH ⇌ 4alpha-methylzymosterol + NADP(+)  (intracellular)
   Genes: 100180521
   KEGG R07495

14. R07487 (MNXR17338_i), EC 1.3.1.21
   5-dehydroavenasterol ⇌ isofucosterol  (intracellular)
   Genes: LOC100176643
   KEGG R07487